3,4-dihydroxybenzoate biosynthesis in Ophiobolus disseminans

Class: Aromatic compound metabolism. Proteins placed by automatic annotation (unreviewed entries).

Sub-pathway: 3,4-dihydroxybenzoate from 3-dehydroquinate
Step 1 of 2: 3-dehydroquinate dehydratase (EC 4.2.1.10). Genes: qutE (CC86DRAFT_374281, A0A6A6ZHM7)
  3-dehydroquinate = 3-dehydroshikimate + H2O [RHEA:21096]
